Organism: Lupinus albus
Source: MapMan bin assignment (PLAZA 5.0)

Biosynthesis (7):
Lalb_Chr01g0006511 Lalb_Chr01g0019631 Lalb_Chr03g0030621 Lalb_Chr07g0188261 Lalb_Chr12g0209121 Lalb_Chr13g0293481 Lalb_Chr19g0126381

MapMan bin: Cell wall organisation > pectin > rhamnogalacturonan II
Identifier: 21.3.3
Parent bin: Cell wall organisation > pectin
Child terms with annotated genes: Cell wall organisation > pectin > rhamnogalacturonan II > biosynthesis (7)
